MapMan bin: Secondary metabolism > phenolics > flavonoid biosynthesis > polyketide/acetate pathway > enoyl-CoA hydratase (ECH)
Species: Malus domestica
Database: MapMan bin assignment (PLAZA 5.0)
Identifier: 9.2.2.1.1
Parent bin: Secondary metabolism > phenolics > flavonoid biosynthesis > polyketide/acetate pathway

Genes assigned to this bin (1):
- MD09G1149500
